Generation of precursor metabolites and energy

Organism: Cicer arietinum
Source: Plant Reactome R-CAR-2961031; GO: generation of precursor metabolites and energy (GO:0006091)

Inferred computationally, by protein orthology, from the curated rice pathway; names of forms and residue numbers follow that pathway's proteins.

Parent pathway: Metabolism and regulation
Sub-pathways:
- Mitochondrial pyruvate metabolism
- TCA cycle (plant)

Genes (sub-pathways included) (21): Ca_01533, Ca_01932, Ca_02050, Ca_03055, Ca_03484, Ca_06238, Ca_07124, Ca_07729, Ca_09911, Ca_16051, Ca_16229, Ca_16878, Ca_17145, Ca_18050, Ca_18625, Ca_19382, Ca_21534, Ca_22804, Ca_23589, Ca_25479, Ca_27349